Peptidyl-diphthamide biosynthesis in Cryptococcus gattii WM276

Class: Protein modification. Proteins placed by automatic annotation (unreviewed entries).

Member: 2-(3-amino-3-carboxypropyl)histidine synthase (EC 2.5.1.108). Genes: CGB_A8510W (E6QYL6)
  L-histidyl-[translation elongation factor 2] + S-adenosyl-L-methionine = 2-[(3S)-amino-3-carboxypropyl]-L-histidyl-[translation elongation factor 2] + S-methyl-5'-thioadenosine + H(+) [RHEA:36783]
Member: diphthine methyl ester synthase (EC 2.1.1.314). Genes: CGB_F1570W (E6R7U6)
  2-[(3S)-amino-3-carboxypropyl]-L-histidyl-[translation elongation factor 2] + 4 S-adenosyl-L-methionine = diphthine methyl ester-[translation elongation factor 2] + 4 S-adenosyl-L-homocysteine + 3 H(+) [RHEA:42652]
Member. Genes: CGB_A3560W (E6QXJ9)
  [3Fe-4S](1+)-[protein] + Fe(2+)-[Dph3] = [3Fe-4S](0)-[protein] + Fe(3+)-[Dph3] [RHEA:71235]
  2 [3Fe-4S](0)-[protein] + 2 Fe(2+)-[Dph3] + NADH = 2 [4Fe-4S](1+)-[protein] + 2 [Dph3] + NAD(+) + H(+) [RHEA:71239]
Other members. Genes: CGB_M3290C (E6RFI2)
